Organism: Streptomyces bingchenggensis BCW-1. Proteins placed by automatic annotation (unreviewed entries).

Member: cytochrome-c oxidase (EC 7.1.1.9). Genes: SBI_08255 (D7BR23), SBI_09074 (D7C1Z1), ctaD (SBI_07811, D7CEQ9), SBI_06082 (D7CI02)
  4 Fe(II)-[cytochrome c] + O2 + 8 H(+)(in) = 4 Fe(III)-[cytochrome c] + 2 H2O + 4 H(+)(out) [RHEA:11436]

Pathway: oxidative phosphorylation (energy metabolism) in Streptomyces bingchenggensis BCW-1.
